Two-component system - Acidilutibacter cellobiosedens
KEGG pathway spoa02020
Organism: Acidilutibacter cellobiosedens (Prokaryotes > Bacteria > other Bacillota > Acidilutibacter)
Projected from a reference pathway through KEGG orthologs, so not all of it need apply to this organism.
Class: Environmental Information Processing > Signal transduction

Interactions and regulation (reference wiring, genes placed by orthology):
* Key: -> activation, -| inhibition, => induced expression, =| repressed expression, --- binding, -+- dissociation, ..> indirect effect, -/- lost interaction, ... state change.
* Orthophosphate is linked to EQM13_10975 [phoR] (relation type not given)
* EQM13_10975 [phoR] -> EQM13_10980 [phoB1] (phosphorylation)
* EQM13_02485 [cssS] -> EQM13_02480 [cssR] (phosphorylation)
* EQM13_12340 [degS] -> EQM13_12335 [degU] (phosphorylation)
* EQM13_17825 [vicK] -> EQM13_17830 [vicR] (phosphorylation)
* rpoN => EQM13_09385 [pilA]
* the complex of EQM13_08545 [cheA] + EQM13_05065 [mcp] group (EQM13_05065 [mcp], EQM13_13600 [mcp], EQM13_06220 [mcp], EQM13_06515 [mcp], EQM13_15020 [mcp], EQM13_07110 [mcp], EQM13_03765 [mcp]) + EQM13_08550 [cheW]/EQM13_12345 [cheW] -> EQM13_08490 [cheY]; EQM13_08540 [cheB] (phosphorylation)
* EQM13_08540 [cheB] -| EQM13_05065 [mcp] group (demethylation)
* EQM13_08990 [cheR] -> EQM13_05065 [mcp] group (methylation)
* EQM13_02200 [vanSC] -> vanR/EQM13_06040 [vanRC] (phosphorylation)
* vanR/EQM13_06040 [vanRC] => vanW
* EQM13_17590 [arlS] -> EQM13_17585 [arlR] (phosphorylation)
* EQM13_07485 [nisK] -> EQM13_07480 [nisR] (phosphorylation)
* EQM13_07480 [nisR] => EQM13_12765 [nisT]; EQM13_07485 [nisK]; EQM13_07480 [nisR]; EQM13_07465 [nisF]; EQM13_07470 [nisE]; EQM13_07475 [nisG]
* L-Glutamine is linked to EQM13_13460 [glnK] (relation type not given)
* EQM13_13460 [glnK] -> EQM13_13455 [glnL] (phosphorylation)
* EQM13_13455 [glnL] => glsA
* EQM13_03380 [flgM] -| EQM13_08565 [fliA]

Genes:
* EQM13_10975: PAS domain S-box protein [K07636; EC 2.7.13.3]
* EQM13_10980: response regulator transcription factor [K07658]
* EQM13_17615: phosphate ABC transporter substrate-binding protein [K02040]
* EQM13_02485: HAMP domain-containing histidine kinase [K07650; EC 2.7.13.3]
* EQM13_02480: response regulator transcription factor [K07770]
* EQM13_01000: flagellin [K02406]
* EQM13_03415: flagellin [K02406]
* EQM13_03425: flagellin [K02406]
* EQM13_03455: hypothetical protein [K02406]
* EQM13_08565: FliA/WhiG family RNA polymerase sigma factor [K02405]
* EQM13_17480: motility protein A [K02556]
* EQM13_08465: motility protein A [K02556]
* EQM13_17255: response regulator transcription factor [K07667]
* EQM13_14885: response regulator transcription factor [K07775]
* EQM13_17825: cell wall metabolism sensor histidine kinase WalK [K07652; EC 2.7.13.3]
* EQM13_17830: response regulator transcription factor [K07668]
* dnaA (EQM13_00005): chromosomal replication initiator protein DnaA [K02313]
* mprF (EQM13_11260): bifunctional lysylphosphatidylglycerol flippase/synthetase MprF [K14205; EC 2.3.2.3]
* EQM13_02200: HAMP domain-containing histidine kinase [K18350; EC 2.7.13.3]
* vanR (EQM13_02205): VanR-ABDEGLN family DNA-binding response regulator [K18349]
* EQM13_06040: response regulator transcription factor [K18349]
* vanW (EQM13_06375): glycopeptide resistance accessory protein VanW [K18346]
* EQM13_17590: HAMP domain-containing histidine kinase [K18940; EC 2.7.13.3]
* EQM13_17585: response regulator transcription factor [K18941]
* EQM13_07485: HAMP domain-containing histidine kinase [K20487; EC 2.7.13.3]
* EQM13_07480: response regulator transcription factor [K20488]
* EQM13_12765: ABC transporter ATP-binding protein [K20485]
* EQM13_07465: lantibiotic protection ABC transporter ATP-binding protein [K20490]
* EQM13_07470: lantibiotic immunity ABC transporter MutE/EpiE family permease subunit [K20491]
* EQM13_07475: lantibiotic immunity ABC transporter MutG family permease subunit [K20492]
* spo0A (EQM13_09170): sporulation transcription factor Spo0A [K07699]
* EQM13_03670: NAD-dependent malic enzyme [K00027; EC 1.1.1.38]
* EQM13_17635: ATP-binding cassette domain-containing protein [K09697; EC 7.2.2.4]
* EQM13_17630: ABC transporter permease [K09696]
* EQM13_07280: hypothetical protein [K07813]
* csrA (EQM13_03410): carbon storage regulator [K03563]
* EQM13_03420: carbon storage regulator [K03563]
* EQM13_12340: sensor histidine kinase [K07777; EC 2.7.13.3]
* EQM13_12335: response regulator transcription factor [K07692]
* EQM13_00315: pilus assembly protein CpaB [K02279]
* cpaB (EQM13_04765): Flp pilus assembly protein CpaB [K02279]
* EQM13_00325: CpaF family protein [K02283; EC 7.4.2.8]
* EQM13_04775: CpaF family protein [K02283; EC 7.4.2.8]
* glnA (EQM13_04485): type I glutamate--ammonia ligase [K01915; EC 6.3.1.2]
* EQM13_03245: 3-oxoacid CoA-transferase subunit A [K01034; EC 2.8.3.8, 2.8.3.9]
* EQM13_03250: CoA transferase subunit B [K01035; EC 2.8.3.8, 2.8.3.9]
* EQM13_05480: thiolase family protein [K00626; EC 2.3.1.9]
* EQM13_03240: acetyl-CoA C-acetyltransferase [K00626; EC 2.3.1.9]
* rpoN (EQM13_12995): RNA polymerase sigma-54 factor [K03092]
* EQM13_09385: type II secretion system protein [K02650]
* EQM13_08990: protein-glutamate O-methyltransferase CheR [K00575; EC 2.1.1.80]
* EQM13_05065: methyl-accepting chemotaxis protein [K03406]
* EQM13_13600: methyl-accepting chemotaxis protein [K03406]
* EQM13_06220: methyl-accepting chemotaxis protein [K03406]
* EQM13_06515: hypothetical protein [K03406]
* EQM13_15020: methyl-accepting chemotaxis protein [K03406]
* EQM13_07110: methyl-accepting chemotaxis protein [K03406]
* EQM13_03765: methyl-accepting chemotaxis protein [K03406]
* EQM13_08550: chemotaxis protein CheW [K03408]
* EQM13_12345: purine-binding chemotaxis protein CheW [K03408]
* EQM13_08545: chemotaxis protein CheA [K03407; EC 2.7.13.3]
* EQM13_08490: response regulator [K03413]
* EQM13_08540: chemotaxis response regulator protein-glutamate methylesterase [K03412; EC 3.1.1.61, 3.5.1.44]
* EQM13_13460: GHKL domain-containing protein [K07717; EC 2.7.13.3]
* EQM13_13455: response regulator [K07719]
* glsA (EQM13_06250): glutaminase A [K01425; EC 3.5.1.2]
* EQM13_13230: helix-turn-helix domain-containing protein [K07720]
* EQM13_03230: UDP-N-acetylglucosamine 2-epimerase (non-hydrolyzing) [K01791; EC 5.1.3.14]
* EQM13_03380: flagellar biosynthesis anti-sigma factor FlgM [K02398]
